MapMan bin: Protein homeostasis > proteolysis > serine-type peptidase activities > chloroplast Clp-type protease complex > adaptor component ClpF
Species: Selaginella moellendorffii
Database: MapMan bin assignment (PLAZA 5.0)
Identifier: 19.4.2.9.7
Parent bin: Protein homeostasis > proteolysis > serine-type peptidase activities > chloroplast Clp-type protease complex

Genes assigned to this bin (1):
- SMO115G0105
